Arginine biosynthesis - Mycolicibacterium pallens
KEGG pathway mpae00220
Organism: Mycolicibacterium pallens (Prokaryotes > Bacteria > Actinomycetota > Mycolicibacterium)
Genes are placed on KEGG's reference pathway by orthology. The organism may not use every step.
Class: Metabolism > Amino acid metabolism

Ornithine-ammonia cycle (module M00978, complete in this genome):
Step 1: Ammonia => L-Glutamine. ATP + L-Glutamate + Ammonia <=> ADP + Orthophosphate + L-Glutamine (R00253, EC 6.3.1.2). Catalysed by glutamine synthetase: K0O64_10720, K0O64_15810, glnA (K0O64_18325), glnA (K0O64_18355), K0O64_18900, glnT (K0O64_19375), K0O64_19760, glnT (K0O64_26925).
Step 2: L-Glutamine => Carbamoyl phosphate. 2 ATP + L-Glutamine + HCO3- + H2O <=> 2 ADP + Orthophosphate + L-Glutamate + Carbamoyl phosphate (R00575, EC 6.3.5.5). Catalysed by carbamoyl-phosphate synthase large subunit: carB (K0O64_12980); carbamoyl-phosphate synthase small subunit: carA (K0O64_12975).
Step 3: Carbamoyl phosphate => L-Citrulline. Carbamoyl phosphate + L-Ornithine <=> Orthophosphate + L-Citrulline (R01398, EC 2.1.3.3). Catalysed by ornithine carbamoyltransferase: argF (K0O64_17075).
Step 4: L-Citrulline => N-(L-Arginino)succinate. ATP + L-Citrulline + L-Aspartate <=> AMP + Diphosphate + N-(L-Arginino)succinate (R01954, EC 6.3.4.5). Catalysed by argininosuccinate synthase: K0O64_17065.
Step 5: N-(L-Arginino)succinate => L-Arginine. N-(L-Arginino)succinate <=> Fumarate + L-Arginine (R01086, EC 4.3.2.1). Catalysed by argininosuccinate lyase: argH (K0O64_17060).
Step 6: L-Arginine => CO2 + Ammonia. L-Arginine + 2 H2O <=> L-Ornithine + CO2 + 2 Ammonia (R13308, EC 3.5.3.27). Catalysed by arginine dihydrolase: K0O64_05045.

Ornithine biosynthesis, glutamate => ornithine (module M00028, complete in this genome):
Step 1: L-Glutamate => N-Acetyl-L-glutamate. Acetyl-CoA + L-Glutamate <=> CoA + N-Acetyl-L-glutamate (R00259, EC 2.3.1.1). Catalysed by amino-acid N-acetyltransferase: K0O64_11330; glutamate N-acetyltransferase / amino-acid N-acetyltransferase: argJ (K0O64_17090); N-acetylglutamate synthase: K0O64_03120.
Step 2: N-Acetyl-L-glutamate => N-Acetyl-L-glutamate 5-phosphate. ATP + N-Acetyl-L-glutamate <=> ADP + N-Acetyl-L-glutamate 5-phosphate (R02649, EC 2.7.2.8). Catalysed by acetylglutamate kinase: argB (K0O64_17085).
Step 3: N-Acetyl-L-glutamate 5-phosphate => N-Acetyl-L-glutamate 5-semialdehyde. N-Acetyl-L-glutamate 5-semialdehyde + Orthophosphate + NADP+ <=> N-Acetyl-L-glutamate 5-phosphate + NADPH + H+ (R03443, EC 1.2.1.38). Catalysed by N-acetyl-gamma-glutamyl-phosphate reductase: argC (K0O64_17095).
Step 4: N-Acetyl-L-glutamate 5-semialdehyde => N-Acetylornithine. N-Acetylornithine + 2-Oxoglutarate <=> N-Acetyl-L-glutamate 5-semialdehyde + L-Glutamate (R02283, EC 2.6.1.11). Catalysed by acetylornithine/N-succinyldiaminopimelate aminotransferase: K0O64_17080.
Step 5: N-Acetylornithine <=> L-Ornithine. N-Acetylornithine + L-Glutamate <=> L-Ornithine + N-Acetyl-L-glutamate (R02282, EC 2.3.1.35). Catalysed by glutamate N-acetyltransferase / amino-acid N-acetyltransferase: argJ.

Further reactions:
L-Glutamate <=> Ammonia. L-Glutamate + NAD+ + H2O <=> 2-Oxoglutarate + Ammonia + NADH + H+ (R00243, EC 1.4.1.2). Catalysed by glutamate dehydrogenase: K0O64_19970.
Ammonia <=> Carbamoyl phosphate. ATP + Ammonia + HCO3- <=> ADP + Carbamoyl phosphate + H2O (R00150, EC 2.7.2.2). Catalysed by carbamate kinase: K0O64_20540.
L-Glutamate <=> Ammonia. L-Glutamate + NADP+ + H2O <=> 2-Oxoglutarate + Ammonia + NADPH + H+ (R00248, EC 1.4.1.4). Catalysed by glutamate dehydrogenase (NADP+): gdhA (K0O64_23260).
L-Arginine <=> L-Citrulline. L-Arginine + H2O <=> L-Citrulline + Ammonia (R00552, EC 3.5.3.6). Catalysed by arginine deiminase: arcA (K0O64_05025), arcA (K0O64_23325).
L-Glutamine => Ammonia. L-Glutamine + H2O <=> L-Glutamate + Ammonia (R00256, EC 3.5.1.2, 6.3.5.5). Catalysed by carbamoyl-phosphate synthase large subunit: carB; carbamoyl-phosphate synthase small subunit: carA; phosphoribosylformylglycinamidine synthase subunit PurQ / glutaminase: purQ (K0O64_25190).
Urea <=> Urea-1-carboxylate. ATP + Urea + HCO3- <=> ADP + Orthophosphate + Urea-1-carboxylate (R00774, EC 6.3.4.6). Catalysed by urea/guanidine carboxylase: K0O64_18400.
Urea => Ammonia + HCO3-. Urea + 2 H2O <=> HCO3- + 2 Ammonia (R13420, EC 3.5.1.5). Catalysed by urease subunit alpha: K0O64_16100; urease subunit beta: K0O64_16105; urease subunit gamma: K0O64_16110.
2-Oxoglutarate => L-Glutamate. L-Alanine + 2-Oxoglutarate <=> Pyruvate + L-Glutamate (R00258, EC 2.6.1.2). Catalysed by alanine-synthesizing transaminase: K0O64_02285, K0O64_08125.

Compounds on the reference map, across all species:
CO2; Ammonia; L-Glutamate; 2-Oxoglutarate; L-Aspartate; L-Arginine; L-Glutamine; L-Ornithine; Urea; Fumarate; Carbamoyl phosphate; L-Citrulline; N-Acetylornithine; N-Acetyl-L-glutamate; Urea-1-carboxylate; N-Acetyl-L-glutamate 5-semialdehyde; N-(L-Arginino)succinate; N-Acetyl-L-glutamate 5-phosphate; N-Acetyl-L-citrulline; LysW-L-glutamate; LysW-L-glutamyl 5-phosphate; LysW-L-glutamate 5-semialdehyde; LysW-L-ornithine

Modules complete in this genome:
Ornithine biosynthesis, glutamate => ornithine (M00028)
Arginine biosynthesis, ornithine => arginine (M00844)
Ornithine-ammonia cycle (M00978)

Related pathways:
Citrate cycle (TCA cycle); Pyrimidine metabolism; Alanine, aspartate and glutamate metabolism; Arginine and proline metabolism; D-Amino acid metabolism; Nitrogen metabolism
